MapMan bin: Protein homeostasis > proteolysis > serine-type peptidase activities > mitochondrion Clp-type protease complex
Species: Vaccinium macrocarpon
Database: MapMan bin assignment (PLAZA 5.0)
Identifier: 19.4.2.8
Parent bin: Protein homeostasis > proteolysis > serine-type peptidase activities
Child terms with annotated genes: Protein homeostasis > proteolysis > serine-type peptidase activities > mitochondrion Clp-type protease complex > proteolytic component ClpP2 (2); Protein homeostasis > proteolysis > serine-type peptidase activities > mitochondrion Clp-type protease complex > chaperone component ClpX (3)

Protein homeostasis > proteolysis > serine-type peptidase activities > mitochondrion Clp-type protease complex > proteolytic component ClpP2 (2):
vmacro14036 vmacro00218

Protein homeostasis > proteolysis > serine-type peptidase activities > mitochondrion Clp-type protease complex > chaperone component ClpX (3):
- vmacro00905
- vmacro19826
- vmacro22636
